Organism: Durio zibethinus
Source: MapMan bin assignment (PLAZA 5.0)

Calcium-dependent activator (2):
Duzib068G1009, Duzib084G1384

Protein kinase (3):
Duzib150G1009, Duzib041G0462, Duzib187G0929

Calcium-dependent regulatory protein (1):
Duzib150G1160

MapMan bin: External stimuli response > salinity > SOS (Salt Overly Sensitive) signalling pathway > SOS3-SOS2 signalling
Identifier: 26.6.1.1
Parent bin: External stimuli response > salinity > SOS (Salt Overly Sensitive) signalling pathway
Child terms with annotated genes: External stimuli response > salinity > SOS (Salt Overly Sensitive) signalling pathway > SOS3-SOS2 signalling > calcium-dependent SOS2 activator (SOS3) (2); External stimuli response > salinity > SOS (Salt Overly Sensitive) signalling pathway > SOS3-SOS2 signalling > protein kinase (SOS2) (3); External stimuli response > salinity > SOS (Salt Overly Sensitive) signalling pathway > SOS3-SOS2 signalling > calcium-dependent regulatory protein (SCaBP8/CBL10) (1)
